AMP biosynthesis via de novo pathway in Oharaeibacter diazotrophicus

Class: Purine metabolism. Proteins placed by automatic annotation (unreviewed entries).

Sub-pathway: AMP from IMP
Step 1 of 2: adenylosuccinate synthase (EC 6.3.4.4). Genes: purA (EDD54_1977, A0A4R6RFT1)
  IMP + L-aspartate + GTP = N(6)-(1,2-dicarboxyethyl)-AMP + GDP + phosphate + 2 H(+) [RHEA:15753]
Step 2 of 2: adenylosuccinate lyase (EC 4.3.2.2). Genes: EDD54_1490 (A0A4R6RLQ2)
  (2S)-2-[5-amino-1-(5-phospho-beta-D-ribosyl)imidazole-4-carboxamido]succinate = 5-amino-1-(5-phospho-beta-D-ribosyl)imidazole-4-carboxamide + fumarate [RHEA:23920]
  N(6)-(1,2-dicarboxyethyl)-AMP = fumarate + AMP [RHEA:16853]
